Organism: Paraburkholderia sediminicola. Proteins placed by automatic annotation (unreviewed entries).

Sub-pathway: GDP-L-fucose from GDP-alpha-D-mannose
Step 2 of 2: GDP-L-fucose synthase (EC 1.1.1.271). Genes: fcl (LMG24238_07595, A0A6J5CYJ9)
  GDP-beta-L-fucose + NADP(+) = GDP-4-dehydro-alpha-D-rhamnose + NADPH + H(+) [RHEA:18885]

Pathway: GDP-L-fucose biosynthesis via de novo pathway (nucleotide-sugar biosynthesis) in Paraburkholderia sediminicola.
